Organism: Taeniopygia guttata. Proteins placed by automatic annotation (unreviewed entries).

Sub-pathway: L-asparagine from L-aspartate (L-Gln route)
Step 1 of 1: asparagine synthase (glutamine-hydrolyzing) (EC 6.3.5.4). Genes: ASNS (H0YTU7)
  L-aspartate + L-glutamine + ATP + H2O = L-asparagine + L-glutamate + AMP + diphosphate + H(+) [RHEA:12228]

Pathway: L-asparagine biosynthesis (amino-acid biosynthesis) in Taeniopygia guttata.
